Isopentenyl diphosphate biosynthesis via DXP pathway in Micromonospora narathiwatensis

Class: Isoprenoid biosynthesis. Proteins placed by automatic annotation (unreviewed entries).

Sub-pathway: isopentenyl diphosphate from 1-deoxy-D-xylulose 5-phosphate
Step 1 of 6: 1-deoxy-D-xylulose-5-phosphate reductoisomerase (EC 1.1.1.267). Genes: dxr (GA0070621_0219, A0A1A8Z1L1)
  2-C-methyl-D-erythritol 4-phosphate + NADP(+) = 1-deoxy-D-xylulose 5-phosphate + NADPH + H(+) [RHEA:13717]
Step 2 of 6: 2-C-methyl-D-erythritol 4-phosphate cytidylyltransferase (EC 2.7.7.60). Genes: ispD (GA0070621_0608, A0A1A8Z5N4), ispD (GA0070621_4414, A0A1A9A8C7)
  2-C-methyl-D-erythritol 4-phosphate + CTP + H(+) = 4-CDP-2-C-methyl-D-erythritol + diphosphate [RHEA:13429]
Step 3 of 6: 4-(cytidine 5'-diphospho)-2-C-methyl-D-erythritol kinase (EC 2.7.1.148). Genes: ispE (GA0070621_5438, A0A1A9AE58)
  4-CDP-2-C-methyl-D-erythritol + ATP = 4-CDP-2-C-methyl-D-erythritol 2-phosphate + ADP + H(+) [RHEA:18437]
Step 4 of 6: 2-C-methyl-D-erythritol 2,4-cyclodiphosphate synthase (EC 4.6.1.12). Genes: ispF (GA0070621_4413, A0A1A9A8H7)
  4-CDP-2-C-methyl-D-erythritol 2-phosphate = 2-C-methyl-D-erythritol 2,4-cyclic diphosphate + CMP [RHEA:23864]
Step 5 of 6: (E)-4-hydroxy-3-methylbut-2-enyl-diphosphate synthase (flavodoxin) (EC 1.17.7.3). Genes: ispG (GA0070621_0221, A0A1A8Z1L6)
  (2E)-4-hydroxy-3-methylbut-2-enyl diphosphate + oxidized [flavodoxin] + H2O + 2 H(+) = 2-C-methyl-D-erythritol 2,4-cyclic diphosphate + reduced [flavodoxin] [RHEA:43604]
Step 6 of 6: 4-hydroxy-3-methylbut-2-enyl diphosphate reductase (EC 1.17.7.4). Genes: ispH (GA0070621_1713, A0A1A8ZH23), ispH (GA0070621_5566, A0A1A9AEP1)
  dimethylallyl diphosphate + 2 oxidized [2Fe-2S]-[ferredoxin] + H2O = (2E)-4-hydroxy-3-methylbut-2-enyl diphosphate + 2 reduced [2Fe-2S]-[ferredoxin] + 2 H(+) [RHEA:24825]
  isopentenyl diphosphate + 2 oxidized [2Fe-2S]-[ferredoxin] + H2O = (2E)-4-hydroxy-3-methylbut-2-enyl diphosphate + 2 reduced [2Fe-2S]-[ferredoxin] + 2 H(+) [RHEA:24488]
